Vesicle trafficking > post-Golgi trafficking > clathrin coated vesicle (CCV) machinery > CCV plasma membrane detachment > dynamin (DRP2)
Medicago truncatula, MapMan bin assignment (PLAZA 5.0)

Identifier: 22.3.1.9.1
Parent bin: Vesicle trafficking > post-Golgi trafficking > clathrin coated vesicle (CCV) machinery > CCV plasma membrane detachment

Genes assigned to this bin (2):
- Medtr4g030140
- Medtr4g134680
